Pectin degradation in Halanaerobium saccharolyticum subsp. saccharolyticum DSM 6643

Class: Glycan metabolism. Proteins placed by automatic annotation (unreviewed entries).

Sub-pathway: 2-dehydro-3-deoxy-D-gluconate from pectin
Step 4 of 5: 5-dehydro-4-deoxy-D-glucuronate isomerase (EC 5.3.1.17). Genes: kduI (HSACCH_02499, M5E3V1)
  5-dehydro-4-deoxy-D-glucuronate = 3-deoxy-D-glycero-2,5-hexodiulosonate [RHEA:23896]
